Clusters of the STRING functional association network
Organism: Arachis hypogaea
Each line gives the genes, then the name.

Ahy_B10g105435, Ahy_B08g089291, Ahy_B06g085816, Ahy_B03g068366, Ahy_B02g057434, Ahy_B01g056622, Ahy_B01g056985, Ahy_A10g048879, Ahy_A07g034017, Ahy_A06g030691, Ahy_A04g017727, Ahy_A02g009817, Ahy_A01g000227, Ahy_A01g003084 -> Band 7 domain, and Peptidase M41
Ahy_B06g085816, Ahy_B01g056985, Ahy_A10g048879, Ahy_A07g034017, Ahy_A04g017727, Ahy_A01g000227 -> Prohibitin homologues, and Peptidase M41
Ahy_A10g050714, Ahy_A07g033594, Ahy_A04g018761, Ahy_A04g019748, Ahy_A01g000045 -> Regulation of protein secretion, and Prohibitin homologues
A0A444WRH4, Ahy_B06g084940, Ahy_B05g079290, Ahy_A06g026339, Ahy_A03g016884 -> AAA-type ATPase, N-terminal domain, and ATPase family associated with various cellular activities (AAA)
Ahy_B06g079784, Ahy_B04g070459, Ahy_B02g058030, Ahy_A06g026164, Ahy_A05g024797, Ahy_A04g017648 -> Peptidase, FtsH, and KSRP (KHSRP) binds and destabilizes mRNA
Ahy_B10g105277, Ahy_A09g046463, Ahy_B09g095075, Ahy_B09g098920, Ahy_B08g089946, Ahy_A07g037242, Ahy_B08g092526, Ahy_B08g093971, Ahy_B08g094222, Ahy_B07g087746, Ahy_B05g075394, Ahy_B05g076345, Ahy_B05g077234, Ahy_B05g077237, Ahy_B05g078533, Ahy_B04g069229, Ahy_B04g070625, Ahy_B03g062939, Ahy_B03g063408, Ahy_B02g058852, Ahy_B02g059538, Ahy_B02g060511, Ahy_B02g061598, Ahy_B01g054919, Ahy_A10g047847, Ahy_A10g050869, Ahy_A09g041772, Ahy_A08g038720, Ahy_A08g039104, Ahy_A08g039426, Ahy_A08g040298, Ahy_A08g040261, Ahy_A08g040575, Ahy_A07g030975, Ahy_A07g032067, Ahy_A07g033253, Ahy_A06g029882, Ahy_A06g030493, Ahy_A05g022258, Ahy_A05g022781, Ahy_A05g022808, Ahy_A04g017177, Ahy_A04g019121, Ahy_A04g020415, Ahy_A04g021426, Ahy_A03g011883, Ahy_A03g014638, Ahy_A02g007548, Ahy_A01g001884, Ahy_A01g003886 -> Mixed, incl. Pumilio, RNA binding domain, and Respiratory chain complex IV assembly
Ahy_B10g105277, Ahy_A09g046463, Ahy_B09g095075, Ahy_B09g098920, Ahy_B08g089946, Ahy_A07g037242, Ahy_B08g092526, Ahy_B08g093971, Ahy_B08g094222, Ahy_B05g075394, Ahy_B05g076345, Ahy_B05g077234, Ahy_B05g077237, Ahy_B05g078533, Ahy_B04g069229, Ahy_B04g070625, Ahy_B03g062939, Ahy_B03g063408, Ahy_B02g060511, Ahy_B02g061598, Ahy_B01g054919, Ahy_A10g047847, Ahy_A10g050869, Ahy_A09g041772, Ahy_A08g039426, Ahy_A08g040298, Ahy_A08g040261, Ahy_A08g040575, Ahy_A07g030975, Ahy_A07g032067, Ahy_A06g030493, Ahy_A05g022258, Ahy_A05g022781, Ahy_A05g022808, Ahy_A04g019121, Ahy_A04g020415, Ahy_A04g021426, Ahy_A03g011883, Ahy_A03g014638, Ahy_A02g007548, Ahy_A01g001884, Ahy_A01g003886 -> Mixed, incl. Pumilio, RNA binding domain, and Respiratory chain complex IV assembly
Ahy_B09g095075, Ahy_B09g098920, Ahy_B08g089946, Ahy_B08g092526, Ahy_B08g094222, Ahy_B05g075394, Ahy_B05g078533, Ahy_B04g069229, Ahy_B03g062939, Ahy_B03g063408, Ahy_B02g060511, Ahy_B02g061598, Ahy_B01g054919, Ahy_A09g041772, Ahy_A08g039426, Ahy_A08g040298, Ahy_A08g040261, Ahy_A08g040575, Ahy_A07g030975, Ahy_A05g022781, Ahy_A05g022808, Ahy_A04g019121, Ahy_A04g021426, Ahy_A03g011883, Ahy_A03g014638, Ahy_A02g007548, Ahy_A01g001884, Ahy_A01g003886 -> Mixed, incl. Nucleic acid binding NABP, and Hypoxia induced protein, domain
Ahy_B09g095075, Ahy_B08g089946, Ahy_B08g094222, Ahy_B05g075394, Ahy_B05g078533, Ahy_B04g069229, Ahy_B03g062939, Ahy_B03g063408, Ahy_B02g061598, Ahy_A09g041772, Ahy_A08g040261, Ahy_A08g040575, Ahy_A07g030975, Ahy_A05g022781, Ahy_A05g022808, Ahy_A04g019121, Ahy_A04g021426, Ahy_A03g011883, Ahy_A03g014638, Ahy_A01g003886 -> Mixed, incl. Copper chaperone activity, and Scramblase
Ahy_B08g089946, Ahy_B03g062939, Ahy_B03g063408, Ahy_B02g061598, Ahy_A09g041772, Ahy_A08g040261, Ahy_A08g040575, Ahy_A07g030975, Ahy_A03g011883, Ahy_A03g014638 -> Copper chaperone activity, and Ribosomal protein Rsm22-like
Ahy_B03g062939, Ahy_B02g061598, Ahy_A09g041772, Ahy_A08g040575, Ahy_A03g014638 -> Mixed, incl. Ribosomal protein Rsm22-like, and Cytochrome c oxidase copper chaperone
Ahy_B05g075394, Ahy_B05g078533, Ahy_B04g069229, Ahy_A05g022781, Ahy_A05g022808, Ahy_A04g021426 -> Scramblase, and SURF1 family
Ahy_B10g105277, Ahy_B05g077234, Ahy_B05g077237, Ahy_B04g070625, Ahy_A10g047847, Ahy_A04g020415 -> 3-UTR-mediated mRNA destabilization, and S-adenosyl-L-methionine transport
Ahy_B07g087746, Ahy_B02g058852, Ahy_A08g038720, Ahy_A08g039104, Ahy_A07g033253 -> Uncharacterised protein family (UPF0203), and Nucleic acid binding NABP
Ahy_B10g105646, Ahy_B10g106024, Ahy_B05g076033, Ahy_B03g063139, Ahy_B02g058853, Ahy_B01g053555, Ahy_A10g047226, Ahy_A09g045052, Ahy_A05g022438, Ahy_A02g008323 -> ATP11 protein, and Mitochondrial proton-transporting ATP synthase complex assembly
Ahy_B10g105646, Ahy_B10g106024, Ahy_B03g063139, Ahy_B01g053555, Ahy_A10g047226 -> ATP12 chaperone protein, and ATP11 protein
Ahy_B10g100316, Ahy_B10g105424, Ahy_B10g105765, Ahy_B10g105950, Ahy_B09g098053, Ahy_B09g099862, Ahy_B08g094290, Ahy_B07g088954, Ahy_B06g083509, Ahy_B06g084774, Ahy_B06g085574, Ahy_B06g085571, Ahy_B06g085589, Ahy_B06g085621, Ahy_B06g085609, Ahy_B05g075628, Ahy_B04g069339, Ahy_B04g071753, Ahy_B02g057392, Ahy_B02g057565, Ahy_B02g058295, Ahy_B02g058823, Ahy_B01g051447, Ahy_B01g053886, Ahy_B01g055815, Ahy_A10g047295, Ahy_A10g050820, Ahy_A09g042060, Ahy_A07g033896, Ahy_A07g036013, Ahy_A06g026454, Ahy_A06g026593, Ahy_A06g029737, Ahy_A06g030431, Ahy_A06g030424, Ahy_A06g030456, Ahy_A05g022554, Ahy_A05g022654, Ahy_A05g022681, Ahy_A05g025581, Ahy_A04g017190, Ahy_A03g016628, Ahy_A02g006885, Ahy_A02g009366, Ahy_A02g009711, Ahy_A02g009861, Ahy_A01g000382, Ahy_A01g000878, Ahy_A01g004032, Ahy_A01g004667 -> Mixed, incl. Peptidase family M48, and Bax inhibitor 1-related
Ahy_B10g105424, Ahy_B10g105765, Ahy_B10g105950, Ahy_B08g094290, Ahy_B07g088954, Ahy_B06g083509, Ahy_B06g085574, Ahy_B06g085571, Ahy_B06g085589, Ahy_B06g085621, Ahy_B06g085609, Ahy_B04g071753, Ahy_B02g057392, Ahy_B02g057565, Ahy_B02g058823, Ahy_B01g051447, Ahy_B01g053886, Ahy_A10g047295, Ahy_A07g033896, Ahy_A06g029737, Ahy_A06g030431, Ahy_A06g030424, Ahy_A06g030456, Ahy_A05g022554, Ahy_A05g022654, Ahy_A05g025581, Ahy_A04g017190, Ahy_A03g016628, Ahy_A02g009366, Ahy_A02g009861, Ahy_A01g000382, Ahy_A01g004032 -> Mixed, incl. Peptidase family M48, and Prenylcysteine methylesterase activity
Ahy_B10g105424, Ahy_B10g105765, Ahy_B10g105950, Ahy_B08g094290, Ahy_B07g088954, Ahy_B06g085574, Ahy_B06g085589, Ahy_B02g057392, Ahy_B02g057565, Ahy_B02g058823, Ahy_B01g051447, Ahy_B01g053886, Ahy_A10g047295, Ahy_A07g033896, Ahy_A06g029737, Ahy_A06g030431, Ahy_A06g030424, Ahy_A06g030456, Ahy_A05g022554, Ahy_A05g022654, Ahy_A05g025581, Ahy_A04g017190, Ahy_A03g016628, Ahy_A02g009366, Ahy_A02g009861, Ahy_A01g004032 -> Mixed, incl. Peptidase family M48, and Prenylcysteine methylesterase activity
Ahy_B10g105424, Ahy_B10g105950, Ahy_B08g094290, Ahy_B06g085574, Ahy_B02g057392, Ahy_B02g057565, Ahy_B02g058823, Ahy_B01g051447, Ahy_A10g047295, Ahy_A06g029737, Ahy_A06g030431, Ahy_A06g030424, Ahy_A06g030456, Ahy_A05g022554, Ahy_A05g022654, Ahy_A05g025581, Ahy_A04g017190, Ahy_A02g009366, Ahy_A02g009861, Ahy_A01g004032 -> Mixed, incl. Peptidase family M48, and Prenylcysteine methylesterase activity
Ahy_B10g105950, Ahy_B08g094290, Ahy_B06g085574, Ahy_B02g057392, Ahy_B02g058823, Ahy_B01g051447, Ahy_A10g047295, Ahy_A06g029737, Ahy_A06g030431, Ahy_A05g022654, Ahy_A05g025581, Ahy_A04g017190, Ahy_A02g009366, Ahy_A02g009861, Ahy_A01g004032 -> Prenylcysteine methylesterase activity, and Peptidase M48
Ahy_B10g105950, Ahy_B02g057392, Ahy_B02g058823, Ahy_B01g051447, Ahy_A10g047295, Ahy_A05g022654, Ahy_A05g025581, Ahy_A02g009366, Ahy_A02g009861, Ahy_A01g004032 -> Prenylcysteine methylesterase activity, and CAAX prenyl protease 1
Ahy_B10g105950, Ahy_B02g058823, Ahy_A05g022654, Ahy_A02g009861, Ahy_A01g004032 -> Prenylcysteine methylesterase activity, and CAAX prenyl protease 1
Ahy_B02g057392, Ahy_B01g051447, Ahy_A10g047295, Ahy_A05g025581, Ahy_A02g009366 -> Prenylcysteine methylesterase activity, and CAAX prenyl protease 1
Ahy_B10g100316, Ahy_B09g098053, Ahy_B09g099862, Ahy_B05g075628, Ahy_B02g058295, Ahy_B01g055815, Ahy_A10g050820, Ahy_A09g042060, Ahy_A07g036013, Ahy_A06g026454, Ahy_A06g026593, Ahy_A05g022681, Ahy_A02g006885, Ahy_A01g004667 -> Mixed, incl. Bax inhibitor 1-related, and Peptidase C14, caspase domain
Ahy_B10g100316, Ahy_B02g058295, Ahy_A09g042060, Ahy_A07g036013, Ahy_A06g026454, Ahy_A01g004667 -> Bax inhibitor 1-related, and Pepsin-like domain, plant
Ahy_B09g098053, Ahy_B05g075628, Ahy_B01g055815, Ahy_A06g026593, Ahy_A05g022681, Ahy_A02g006885 -> Mixed, incl. Bax inhibitor 1-related, and Phloem protein 2
Ahy_B09g094737, Ahy_B09g099075, Ahy_B08g093546, Ahy_B06g085394, Ahy_B03g068224, Ahy_A03g016645, Ahy_B03g068379, Ahy_B02g060723, Ahy_B01g052087, Ahy_B01g056309, Ahy_A09g041492, Ahy_A09g046632, Ahy_A08g038350, Ahy_A08g039176, Ahy_A08g039766, Ahy_A06g026917, Ahy_A06g030264, Ahy_A06g030738, Ahy_A03g016737, Ahy_A01g000580, Ahy_A01g004590 -> Rhomboid family, and WLM domain
Ahy_B09g099075, Ahy_B08g093546, Ahy_B06g085394, Ahy_B03g068224, Ahy_A03g016645, Ahy_B03g068379, Ahy_B02g060723, Ahy_A09g041492, Ahy_A08g038350, Ahy_A08g039176, Ahy_A08g039766, Ahy_A06g026917, Ahy_A06g030264, Ahy_A06g030738, Ahy_A03g016737 -> Rhomboid family, and TMEM115/Pdh1/Rbl19
Ahy_B06g085394, Ahy_A08g039176, Ahy_A06g026917, Ahy_A06g030264, Ahy_A06g030738, Ahy_A03g016737 -> Rhomboid family
Ahy_B09g099075, Ahy_B03g068224, Ahy_A03g016645, Ahy_A09g041492, Ahy_A08g038350 -> TMEM115/Pdh1/Rbl19, and Rhomboid family
Ahy_B09g094737, Ahy_B01g052087, Ahy_B01g056309, Ahy_A09g046632, Ahy_A01g000580, Ahy_A01g004590 -> WLM domain, and Zinc finger, RanBP2-type superfamily
A0A444WVS1, A0A444WW25, Ahy_B10g103021, Ahy_B10g106220, Ahy_B09g094642, Ahy_B09g100052, Ahy_B08g088977, Ahy_B08g089351, Ahy_B08g089353, Ahy_B08g089354, Ahy_B08g089585, Ahy_B08g091461, Ahy_B08g093001, Ahy_B08g092977, Ahy_B08g092999, Ahy_B08g093015, Ahy_B08g092998, Ahy_B07g088333, Ahy_B07g088946, Ahy_B06g084218, Ahy_B06g084997, Ahy_B06g085776, Ahy_B04g068922, Ahy_B04g071031, Ahy_B03g062602, Ahy_B03g064558, Ahy_B03g066451, Ahy_B03g066462, Ahy_B03g066458, Ahy_B03g066493, Ahy_B03g067322, Ahy_B01g055531, Ahy_A10g047047, Ahy_A10g049477, Ahy_A09g042226, Ahy_A09g044058, Ahy_A08g037947, Ahy_A08g040145, Ahy_A08g040097, Ahy_A08g040139, Ahy_A08g040782, Ahy_A08g040905, Ahy_A08g040904, Ahy_A07g030988, Ahy_A07g031477, Ahy_A06g026985, Ahy_A06g027530, Ahy_A06g029214, Ahy_A06g030644, Ahy_A06g030960, Ahy_A03g014725, Ahy_A03g014878, Ahy_A03g015872, Ahy_A03g016960 -> Mixed, incl. Divergent subfamily of APPLE domains, and Zinc finger, CTCHY-type
A0A444WW25, Ahy_B09g094642, Ahy_B09g100052, Ahy_B08g089351, Ahy_B08g089353, Ahy_B08g089354, Ahy_B08g093001, Ahy_B08g092977, Ahy_B08g092999, Ahy_B08g092998, Ahy_B06g084997, Ahy_B03g062602, Ahy_B03g064558, Ahy_B03g066451, Ahy_B03g066462, Ahy_B03g066458, Ahy_B03g066493, Ahy_B01g055531, Ahy_A10g047047, Ahy_A09g044058, Ahy_A08g040145, Ahy_A08g040097, Ahy_A08g040139, Ahy_A08g040905, Ahy_A08g040904, Ahy_A06g027530, Ahy_A03g014878 -> Divergent subfamily of APPLE domains, and Salt stress response/antifungal
A0A444WW25, Ahy_B09g094642, Ahy_B09g100052, Ahy_B08g089351, Ahy_B08g089353, Ahy_B08g089354, Ahy_B08g092977, Ahy_B08g092999, Ahy_B06g084997, Ahy_B03g062602, Ahy_B03g064558, Ahy_B03g066451, Ahy_B03g066493, Ahy_B01g055531, Ahy_A10g047047, Ahy_A09g044058, Ahy_A08g040145, Ahy_A08g040097, Ahy_A08g040139, Ahy_A08g040904, Ahy_A06g027530, Ahy_A03g014878 -> S-receptor-like serine/threonine-protein kinase, and Salt stress response/antifungal
A0A444WW25, Ahy_B09g094642, Ahy_B09g100052, Ahy_B08g089351, Ahy_B08g089354, Ahy_B06g084997, Ahy_B03g062602, Ahy_B03g064558, Ahy_B03g066451, Ahy_B01g055531, Ahy_A10g047047, Ahy_A09g044058, Ahy_A08g040145, Ahy_A08g040097, Ahy_A08g040139, Ahy_A06g027530, Ahy_A03g014878 -> Divergent subfamily of APPLE domains, and Salt stress response/antifungal
A0A444WW25, Ahy_B09g094642, Ahy_B06g084997, Ahy_B03g062602, Ahy_B03g064558, Ahy_B03g066451, Ahy_A10g047047, Ahy_A09g044058, Ahy_A08g040097, Ahy_A08g040139, Ahy_A06g027530, Ahy_A03g014878 -> Mixed, incl. S-receptor-like serine/threonine-protein kinase, and Receptor-like protein kinase ANXUR1-like
Ahy_B06g084997, Ahy_B03g062602, Ahy_B03g064558, Ahy_A09g044058, Ahy_A08g040139, Ahy_A03g014878 -> Mixed, incl. Protein kinase, and S-receptor-like serine/threonine-protein kinase
A0A444WW25, Ahy_B09g094642, Ahy_B03g066451, Ahy_A10g047047, Ahy_A08g040097, Ahy_A06g027530 -> S-locus glycoprotein domain, and Salt stress response/antifungal
A0A444WVS1, Ahy_B10g103021, Ahy_B08g088977, Ahy_B08g089585, Ahy_B08g091461, Ahy_B07g088333, Ahy_B07g088946, Ahy_B06g085776, Ahy_B04g068922, Ahy_B04g071031, Ahy_B03g067322, Ahy_A10g049477, Ahy_A09g042226, Ahy_A08g037947, Ahy_A08g040782, Ahy_A07g030988, Ahy_A07g031477, Ahy_A06g026985, Ahy_A06g030644, Ahy_A06g030960, Ahy_A03g014725, Ahy_A03g015872, Ahy_A03g016960 -> Mixed, incl. Zinc finger, CTCHY-type, and Ataxin-2, C-terminal
